One subsystem of EMBL GEMs Corynebacterium freneyi DNF00450, a genome-scale metabolic model of Corynebacterium freneyi DNF00450: 8 reactions and 8 genes.
The model file names no subsystems; reactions are grouped by the subsystem or pathway that their identifiers have in BiGG, VMH, KEGG or MetaCyc, so a group may be only a fragment of its pathway.

1. BMNMSHS
   Mycothiol (reduced) + Bimane -> 2 H+ + Bimane conjugated mycothiol (mtb)  (cytosol)

2. Cys-1D-myo-inositol 2-deoxy-D-glucopyranoside synthase
   ATP + L-Cysteine + 1D-myo-inositol 2-deoxy-D-glucopyranoside -> AMP + 2 H+ + Diphosphate + Cys-1D-myo-inositol 2-deoxy-D-glucopyranoside  (cytosol)
   Genes: WP_035120647.1

3. CYTBD2
   2 H+ [cytosol] + Menaquinol 8 [cytosol] + 0.5 O2 [cytosol] -> H2O [cytosol] + Menaquinone 8 [cytosol] + 2 H+ [extracellular space]
   Genes: WP_035122751.1 and WP_052054309.1 and WP_084082836.1 and WP_084082842.1

4. Formyl coa hydrolase, EC 3.1.2.10
   Formyl-CoA + H2O -> CoA + Formate + H+  (cytosol)
   Genes: WP_035123935.1

5. MYCTR
   NADP+ + 2 Mycothiol (reduced) <-> H+ + NADPH + Mycothiol (oxidized - dimer)  (cytosol)
   Genes: WP_035120850.1

6. MYCTR2
   Oxidized glutathione + 2 Mycothiol (reduced) <-> 2 Reduced glutathione + Mycothiol (oxidized - dimer)  (cytosol)
   Genes: WP_035120850.1

7. Peroxidase (multiple substrates), EC 1.11.1.7
   Hydrogen peroxide + Methanol -> Formaldehyde + 2 H2O  (cytosol)

8. Aldehyde dehydrogenase  formaldehyde  NAD, EC 1.2.1.46
   Formaldehyde + H2O + NAD+ -> Formate + 2 H+ + NADH  (cytosol)
   Genes: WP_084082727.1

Subsystem: Redox Metabolism